MapMan bin: Nucleotide metabolism > purines > catabolism > urate oxidase (UOX)
Species: Selaginella moellendorffii
Database: MapMan bin assignment (PLAZA 5.0)
Identifier: 6.1.5.5
Parent bin: Nucleotide metabolism > purines > catabolism

Genes assigned to this bin (1):
- SMO134G0227
